Phototransduction - fly - Coregonus clupeaformis (lake whitefish)
KEGG pathway cclu04745
Organism: Coregonus clupeaformis (lake whitefish) (Eukaryotes > Animals > Fishes > other Teleostei)
Genes are placed on KEGG's reference pathway by orthology. The organism may not use every step.
Class: Organismal Systems > Sensory system

[Interactions and regulation (reference wiring, genes placed by orthology)]
- calm2a group (calm2a, 121532106 [CALM], 121539477 [CALM], 121541829 [CALM], 121544751 [CALM], 121548165 [CALM], 121548501 [CALM], 121552067 [CALM], 121560363 [CALM], 121567381 [CALM], 121569347 [CALM], 121578496 [CALM], 121579478 [CALM]) binds myo3b/myo3a.
- myo3b/myo3a binds 121551186 [ACTB_G1] group (121551186 [ACTB_G1], 121551187 [ACTB_G1], 121555985 [ACTB_G1], 121557560 [ACTB_G1], 121568699 [ACTB_G1], 123487223 [ACTB_G1]).
- gng13b group (gng13b, 121551276 [GNAQ], 121573520 [GNAQ], 121582810 [GNAQ], 121584547 [GNAQ], 121538660 [GNG13]) activates 121544287 [PLCB] group (121544287 [PLCB], 121544381 [PLCB], 121548687 [PLCB], 121548707 [PLCB], 121552187 [PLCB], 121552683 [PLCB], 121554349 [PLCB], 121559874 [PLCB], 121571248 [PLCB]).
- 121544287 [PLCB] group activates Diacylglycerol and D-myo-Inositol 1,4,5-trisphosphate.
- Diacylglycerol activates prkcab group (prkcab, 121533158 [PRKCA], 121551465 [PRKCA], 123483290 [PRKCA]).
- D-myo-Inositol 1,4,5-trisphosphate activates itpr1b group (itpr1b, 121575032 [ITPR1], 121575199 [ITPR1], 121577563 [ITPR1]).
- Calcium cation activates prkcab group.
- Calcium cation binds calm2a group.

[Genes]
- 121541513: beta-adrenergic receptor kinase 2 isoform X1 [K00910; EC 2.7.11.15]
- 121582681: beta-adrenergic receptor kinase 2 [K00910; EC 2.7.11.15]
- 121532106: calmodulin-like protein 4 [K02183]
- 121539477: calmodulin-1 [K02183]
- 121541829: calmodulin-1 [K02183]
- 121544751: calmodulin-1 [K02183]
- 121548165: calmodulin-like protein 4 [K02183]
- 121548501: calmodulin-1 [K02183]
- 121552067: calmodulin-1 [K02183]
- calm2a (121553593): calmodulin 2a (phosphorylase kinase, delta) [K02183]
- 121560363: calmodulin-1 [K02183]
- 121567381: calmodulin-1 [K02183]
- 121569347: calmodulin-1 [K02183]
- 121578496: calglandulin-like [K02183]
- 121579478: calmodulin-1 [K02183]
- 121533158: protein kinase C alpha type isoform X1 [K02677; EC 2.7.11.13]
- 121551465: protein kinase C alpha type-like [K02677; EC 2.7.11.13]
- prkcab (121557105): protein kinase C alpha type [K02677; EC 2.7.11.13]
- 123483290: protein kinase C alpha type-like isoform X1 [K02677; EC 2.7.11.13]
- 121530796: calcium/calmodulin-dependent protein kinase type II subunit beta isoform X1 [K04515; EC 2.7.11.17]
- 121541449: calcium/calmodulin-dependent protein kinase type II subunit beta isoform X1 [K04515; EC 2.7.11.17]
- 121542142: calcium/calmodulin-dependent protein kinase type II subunit alpha-like [K04515; EC 2.7.11.17]
- 121547377: calcium/calmodulin-dependent protein kinase type II delta chain isoform X1 [K04515; EC 2.7.11.17]
- 121553568: calcium/calmodulin-dependent protein kinase type II subunit gamma isoform X1 [K04515; EC 2.7.11.17]
- 121554284: calcium/calmodulin-dependent protein kinase type II delta chain isoform X1 [K04515; EC 2.7.11.17]
- 121559653: LOW QUALITY PROTEIN: calcium/calmodulin-dependent protein kinase type II delta 2 chain [K04515; EC 2.7.11.17]
- 121570388: calcium/calmodulin-dependent protein kinase type II subunit gamma isoform X1 [K04515; EC 2.7.11.17]
- 121571092: calcium/calmodulin-dependent protein kinase type II subunit delta isoform X1 [K04515; EC 2.7.11.17]
- 121579654: calcium/calmodulin-dependent protein kinase type II subunit alpha isoform X1 [K04515; EC 2.7.11.17]
- camk2b2 (121582124): calcium/calmodulin-dependent protein kinase type II subunit beta isoform X1 [K04515; EC 2.7.11.17]
- 121585184: calcium/calmodulin-dependent protein kinase type II subunit beta isoform X1 [K04515; EC 2.7.11.17]
- 121585528: calcium/calmodulin-dependent protein kinase type II delta chain isoform X1 [K04515; EC 2.7.11.17]
- 123481024: LOW QUALITY PROTEIN: calcium/calmodulin-dependent protein kinase type II delta 2 chain-like [K04515; EC 2.7.11.17]
- 123486330: calcium/calmodulin-dependent protein kinase type II delta 2 chain-like [K04515; EC 2.7.11.17]
- 121538660: guanine nucleotide-binding protein G(I)/G(S)/G(O) subunit gamma-13 [K04547]
- gng13b (121555975): guanine nucleotide-binding protein G(I)/G(S)/G(O) subunit gamma-13b [K04547]
- 121551276: guanine nucleotide-binding protein G(q) subunit alpha [K04634]
- 121573520: guanine nucleotide-binding protein G(q) subunit alpha [K04634]
- 121582810: guanine nucleotide-binding protein G(q) subunit alpha [K04634]
- 121584547: guanine nucleotide-binding protein G(q) subunit alpha [K04634]
- 121575032: inositol 1,4,5-triphosphate receptor type 1 [K04958]
- 121575199: inositol 1,4,5-triphosphate receptor type 1 [K04958]
- 121577563: inositol 1,4,5-triphosphate receptor type 1 [K04958]
- itpr1b (121578264): inositol 1,4,5-trisphosphate receptor type 1 isoform X1 [K04958]
- 121551186: actin beta/gamma 1 [K05692]
- 121551187: actin beta/gamma 1 [K05692]
- 121555985: actin, cytoplasmic 1 [K05692]
- 121557560: LOW QUALITY PROTEIN: actin, cytoplasmic 1 [K05692]
- 121568699: actin beta/gamma 1 [K05692]
- 123487223: actin, cytoplasmic 1-like [K05692]
- 121544287: 1-phosphatidylinositol 4,5-bisphosphate phosphodiesterase beta-1-like isoform X1 [K05858; EC 3.1.4.11]
- 121544381: 1-phosphatidylinositol 4,5-bisphosphate phosphodiesterase beta-2-like [K05858; EC 3.1.4.11]
- 121548687: 1-phosphatidylinositol 4,5-bisphosphate phosphodiesterase beta-4-like isoform X1 [K05858; EC 3.1.4.11]
- 121548707: 1-phosphatidylinositol 4,5-bisphosphate phosphodiesterase beta-1-like isoform X1 [K05858; EC 3.1.4.11]
- 121552187: 1-phosphatidylinositol 4,5-bisphosphate phosphodiesterase beta-4-like isoform X2 [K05858; EC 3.1.4.11]
- 121552683: 1-phosphatidylinositol 4,5-bisphosphate phosphodiesterase beta-1-like isoform X1 [K05858; EC 3.1.4.11]
- 121554349: 1-phosphatidylinositol 4,5-bisphosphate phosphodiesterase beta-3 isoform X1 [K05858; EC 3.1.4.11]
- 121559874: 1-phosphatidylinositol 4,5-bisphosphate phosphodiesterase beta-1-like isoform X1 [K05858; EC 3.1.4.11]
- 121571248: 1-phosphatidylinositol 4,5-bisphosphate phosphodiesterase beta-3-like [K05858; EC 3.1.4.11]
- myo3b (121536794): myosin-IIIb [K08834; EC 2.7.11.1]
- myo3a (121569393): myosin-IIIa [K08834; EC 2.7.11.1]
- ppef1 (121538641): serine/threonine-protein phosphatase with EF-hands [K13807; EC 3.1.3.16]
- 121583530: serine/threonine-protein phosphatase with EF-hands [K13807; EC 3.1.3.16]
- ppef2a (121584105): serine/threonine-protein phosphatase with EF-hands [K13807; EC 3.1.3.16]
